# Streptomycin biosynthesis - Providencia vermicola
KEGG pathway pvc00521
Organism: Providencia vermicola (Prokaryotes > Bacteria > Enterobacteria > Providencia)
Projected from a reference pathway through KEGG orthologs, so not all of it need apply to this organism.
Class: Metabolism > Biosynthesis of other secondary metabolites

dTDP-L-Rha biosynthesis, Glc-1P => dTDP-L-Rha (module M00793, partly present):
1. D-Glucose 1-phosphate => dTDP-glucose. dTTP + D-Glucose 1-phosphate <=> Diphosphate + dTDP-glucose (R02328, EC 2.7.7.24). Catalysed by glucose-1-phosphate thymidylyltransferase: rfbA (G3341_18340).
2. dTDP-glucose => dTDP-4-oxo-6-deoxy-D-glucose. dTDP-glucose <=> dTDP-4-oxo-6-deoxy-D-glucose + H2O (R06513, EC 4.2.1.46). Catalysed by dTDP-glucose 4,6-dehydratase: rffG (G3341_18345).
3. dTDP-4-oxo-6-deoxy-D-glucose => dTDP-4-dehydro-beta-L-rhamnose. Reaction R06514. No gene is listed for this step.
4. dTDP-4-dehydro-beta-L-rhamnose => dTDP-L-rhamnose. Reaction R02777. No gene is listed for this step.

Further reactions:
D-Glucose 1-phosphate <=> D-Glucose 6-phosphate (R08639, EC 5.4.2.2). Catalysed by phosphoglucomutase: pgm (G3341_14175).
1D-myo-Inositol 3-phosphate => myo-Inositol. 1D-myo-Inositol 3-phosphate + H2O <=> myo-Inositol + Orthophosphate (R01187, EC 3.1.3.25). Catalysed by myo-inositol-1(or 4)-monophosphatase: G3341_00785, suhB (G3341_07280).
myo-Inositol => 2,4,6/3,5-Pentahydroxycyclohexanone. myo-Inositol + NAD+ <=> 2,4,6/3,5-Pentahydroxycyclohexanone + NADH + H+ (R01183, EC 1.1.1.18). Catalysed by myo-inositol 2-dehydrogenase / D-chiro-inositol 1-dehydrogenase: iolG (G3341_05675).
